One subsystem of Mesotoga_infera (FreilichLab/Supplementary_methanogenesis), a genome-scale metabolic model of Mesotoga infera: 10 reactions and 5 genes.
The model file names no subsystems; reactions are grouped by the subsystem or pathway that their identifiers have in BiGG, VMH, KEGG or MetaCyc, so a group may be only a fragment of its pathway.

1. L-Tyrosine:2-oxoglutarate aminotransferase, EC 2.6.1.1, 2.6.1.5, 2.6.1.57
   L-Tyrosine + 2-Oxoglutarate <=> L-Glutamate + p-hydroxyphenylpyruvate  (cytosol_0)
   Genes: fig_6666666_929605_peg_776 or fig_6666666_929605_peg_463 or fig_6666666_929605_peg_376 or fig_6666666_929605_peg_627 or fig_6666666_929605_peg_2496

2. S adenosyl L methionine 3 all trans octaprenylbenzene 1 2 diol 2 O methyltransferase, EC 2.1.1.222
   2-Octaprenyl-6-hydroxyphenol + S-Adenosyl-L-methionine => 2-Octaprenyl-6-methoxyphenol + S-Adenosyl-homocysteine + H+  (cytosol_0)

3. rxn03397_c0, EC 2.1.1.201
   S-Adenosyl-L-methionine + 2-Octaprenyl-6-methoxy-1,4-benzoquinone => S-Adenosyl-homocysteine + H+ + 2-Octaprenyl-3-methyl-6-methoxy-1,4-benzoquinone  (cytosol_0)

4. 2 Octaprenyl 3 methyl 6 methoxy 1 4 benzoquinone NADPH2 oxygen oxidoreductase, EC 1.14.13.-
   2-Octaprenyl-3-methyl-6-methoxy-1,4-benzoquinone + O2 + NADPH => NADP + 2-Octaprenyl-3-methyl-5-hydroxy-6-methoxy-1,4-benzoquinone + H2O  (cytosol_0)

5. 3-demethylubiquinone-9 3-o-methyltransferase, EC 2.1.1.64
   2-Octaprenyl-3-methyl-5-hydroxy-6-methoxy-1,4-benzoquinone + S-Adenosyl-L-methionine => S-Adenosyl-homocysteine + Ubiquinone-8  (cytosol_0)

6. 1R 6R 6 hydroxy 2 succinylcyclohexa 2 4 diene 1 carboxylate hydrolyase 2 succinylbenzoate forming, EC 4.2.1.113
   SHCHC => Succinylbenzoate + H2O  (cytosol_0)

7. O-Succinylbenzoate:CoA ligase (AMP-forming), EC 6.2.1.26
   Succinylbenzoate + H+ + ATP + CoA => AMP + PPi + Succinylbenzoyl-CoA  (cytosol_0)

8. all trans octaprenyl diphosphate 4 hydroxybenzoate 3 octaprenyltransferase, EC 2.5.1.-, 2.5.1.39
   4-Hydroxybenzoate + Farnesylfarnesylgeraniol => PPi + 3-Octaprenyl-4-hydroxybenzoate  (cytosol_0)

9. 3 octaprenyl 4 hydroxybenzoate carboxy lyase, EC 4.1.1.-
   H+ + 3-Octaprenyl-4-hydroxybenzoate => CO2 + 2-Octaprenylphenol  (cytosol_0)

10. Chorismate hydroxymutase, EC 5.4.4.2, 5.4.99.6
   Chorismate => Isochorismate  (cytosol_0)

Genes: fig_6666666_929605_peg_776, fig_6666666_929605_peg_463, fig_6666666_929605_peg_376, fig_6666666_929605_peg_627, fig_6666666_929605_peg_2496

Subsystem: Ubiquinone and other terpenoid-quinone biosynthesis